Gluconeogenesis in Oryzias melastigma

Class: Carbohydrate biosynthesis. Proteins placed by automatic annotation (unreviewed entries).

Member: phosphoenolpyruvate carboxykinase (GTP) (EC 4.1.1.32). Genes: ENSOMEG00000023861.1 (A0A3B3B545)
  oxaloacetate + GTP = phosphoenolpyruvate + GDP + CO2 [RHEA:10388]
  L-seryl-[protein] + GTP = O-phospho-L-seryl-[protein] + GDP + H(+) [RHEA:64020]
Member: fructose-bisphosphatase (EC 3.1.3.11). Genes: ENSOMEG00000010783.1 (A0A3B3BVG9), ENSOMEG00000015002.1 (A0A3B3C6H1)
  beta-D-fructose 1,6-bisphosphate + H2O = beta-D-fructose 6-phosphate + phosphate [RHEA:11064]
Member: glucose-6-phosphatase (EC 3.1.3.9). Genes: ENSOMEG00000012746.1 (A0A3B3C0D9), ENSOMEG00000012694.1 (A0A3B3DGG1)
  D-glucose 6-phosphate + H2O = D-glucose + phosphate [RHEA:16689]
Member: triose-phosphate isomerase (EC 5.3.1.1); methylglyoxal synthase (EC 4.2.3.3). Genes: ENSOMEG00000013681.1 (A0A3B3C396), ENSOMEG00000016550.1 (A0A3B3CBL5)
  D-glyceraldehyde 3-phosphate = dihydroxyacetone phosphate [RHEA:18585]
  dihydroxyacetone phosphate = methylglyoxal + phosphate [RHEA:17937]
Member: pyruvate carboxylase (EC 6.4.1.1). Genes: ENSOMEG00000007719.1 (A0A3B3D7F5)
  hydrogencarbonate + pyruvate + ATP = oxaloacetate + ADP + phosphate + H(+) [RHEA:20844]
Other members. Genes: ENSOMEG00000000059.1 (A0A3B3B8N9), ENSOMEG00000007719.1 (A0A3B3BLW8), ENSOMEG00000016370.1 (A0A3B3CB57), ENSOMEG00000006156.1 (A0A3B3D5K7)
